Atrazine degradation - Catenovulum adriaticum
KEGG pathway catt00791
Organism: Catenovulum adriaticum (Prokaryotes > Bacteria > other Gammaproteobacteria > Catenovulum)
The steps and any description are KEGG's general ones. This genome's genes are matched to them by orthology.
Class: Metabolism > Xenobiotics biodegradation and metabolism

[Reactions]
* Urea => CO2. Urea + H2O <=> CO2 + 2 Ammonia (R00131, EC 3.5.1.5). Catalysed by urease subunit alpha: ureC (OLW01_00995); urease subunit beta: OLW01_00990; urease subunit gamma: OLW01_00985.
* Urea => Urea-1-carboxylate. ATP + Urea + HCO3- <=> ADP + Orthophosphate + Urea-1-carboxylate (R00774, EC 6.3.4.6). Catalysed by urea/guanidine carboxylase: uca (OLW01_13730).
* Urea-1-carboxylate => CO2. Urea-1-carboxylate + H2O <=> 2 CO2 + 2 Ammonia (R00005, EC 3.5.1.54). Catalysed by allophanate hydrolase: atzF (OLW01_13735).
* Urea => HCO3-. Urea + 2 H2O <=> HCO3- + 2 Ammonia (R13420, EC 3.5.1.5). Catalysed by urease subunit alpha: ureC; urease subunit beta: OLW01_00990; urease subunit gamma: OLW01_00985.
* ATP + Guanidine + HCO3- <=> ADP + Orthophosphate + Carboxyguanidine (R13626, EC 6.3.4.26). Catalysed by urea/guanidine carboxylase: uca.
